L-serine biosynthesis in Oxobacter pfennigii

Class: Amino-acid biosynthesis. Proteins placed by automatic annotation (unreviewed entries).

Sub-pathway: L-serine from 3-phospho-D-glycerate
Step 1 of 3: phosphoglycerate dehydrogenase (EC 1.1.1.95); 2-oxoglutarate reductase (EC 1.1.1.399). Genes: serA (OXPF_41000, A0A0P8W1L0)
  (2R)-3-phosphoglycerate + NAD(+) = 3-phosphooxypyruvate + NADH + H(+) [RHEA:12641]
  (R)-2-hydroxyglutarate + NAD(+) = 2-oxoglutarate + NADH + H(+) [RHEA:49612]
Step 2 of 3: phosphoserine transaminase (EC 2.6.1.52). Genes: serC (OXPF_40990, A0A0P8YRT3)
  O-phospho-L-serine + 2-oxoglutarate = 3-phosphooxypyruvate + L-glutamate [RHEA:14329]
  4-(phosphooxy)-L-threonine + 2-oxoglutarate = (R)-3-hydroxy-2-oxo-4-phosphooxybutanoate + L-glutamate [RHEA:16573]
